Organism: Quercus lobata
Source: MapMan bin assignment (PLAZA 5.0)

Genes assigned to this bin (3):
- LOC115969497 (probable flavin-containing monooxygenase 1)
- QL11p002261
- QL11p002282

MapMan bin: External stimuli response > pathogen > defense mechanisms > systemic acquired resistance (SAR) > pipecolic acid metabolism > pipecolate N-hydroxylase (FMO1)
Identifier: 26.9.3.1.5.3
Parent bin: External stimuli response > pathogen > defense mechanisms > systemic acquired resistance (SAR) > pipecolic acid metabolism
